Organism: Neisseria zalophi. Proteins placed by automatic annotation (unreviewed entries).

Sub-pathway: L-cysteine from L-serine
Step 1 of 2: serine O-acetyltransferase (EC 2.3.1.30). Genes: cysE (D0T92_02855, A0A5J6PSG9)
  L-serine + acetyl-CoA = O-acetyl-L-serine + CoA [RHEA:24560]
Step 2 of 2: cysteine synthase (EC 2.5.1.47). Genes: cysK (D0T92_06510, A0A5J6PU07)
  O-acetyl-L-serine + hydrogen sulfide = L-cysteine + acetate [RHEA:14829]

Pathway: L-cysteine biosynthesis (amino-acid biosynthesis) in Neisseria zalophi.
